Organism: Beta vulgaris
Source: MapMan bin assignment (PLAZA 5.0)

Genes assigned to this bin (1):
- EL10Ac4g07700

MapMan bin: Photosynthesis > photophosphorylation > photosystem I > LHC-I complex > component LHCa5
Identifier: 1.1.4.1.5
Parent bin: Photosynthesis > photophosphorylation > photosystem I > LHC-I complex
